S-adenosylmethioninamine biosynthesis in Fusarium mexicanum

Class: Amine and polyamine biosynthesis. Proteins placed by automatic annotation (unreviewed entries).

Other members. Genes: FMEXI_6788 (A0A8H5MX04)
